# Tryptophan metabolism - Hartmannibacter diazotrophicus
KEGG pathway hdi00380
Organism: Hartmannibacter diazotrophicus (Prokaryotes > Bacteria > Alphaproteobacteria > Hartmannibacter)
Genes are placed on KEGG's reference pathway by orthology. The organism may not use every step.
Class: Metabolism > Amino acid metabolism

[Reactions]
- 3-Hydroxyanthranilate => Cinnavalininate. 2 3-Hydroxyanthranilate + 4 Oxygen <=> Cinnavalininate + 2 Superoxide + 2 Hydrogen peroxide + 2 H+ (R02670, EC 1.11.1.21). Catalysed by catalase-peroxidase: katG1 (HDIA_3867).
- Indole-3-acetaldehyde => Indole-3-acetate. Indole-3-acetaldehyde + NAD+ + H2O <=> Indole-3-acetate + NADH + H+ (R02678, EC 1.2.1.3). Catalysed by aldehyde dehydrogenase (NAD+): aldA (HDIA_0219), puuC (HDIA_0813), ald_2 (HDIA_1869).
- (Indol-3-yl)acetamide => Indole-3-acetate. (Indol-3-yl)acetamide + H2O <=> Indole-3-acetate + Ammonia (R03096, EC 3.5.1.4). Catalysed by amidase: nylA_1 (HDIA_0237), gatA_5 (HDIA_3085), gatA_6 (HDIA_3260), gatA_7 (HDIA_3589), nylA_2 (HDIA_3694).
- 3-Indoleacetonitrile => Indole-3-acetate. 3-Indoleacetonitrile + 2 H2O <=> Indole-3-acetate + Ammonia (R03093, EC 3.5.5.1). Catalysed by nitrilase: nitA (HDIA_3574).
- 3-Indoleacetonitrile => (Indol-3-yl)acetamide. (Indol-3-yl)acetamide <=> 3-Indoleacetonitrile + H2O (R04020, EC 4.2.1.84). Catalysed by nitrile hydratase subunit alpha: nhhA (HDIA_2652), HDIA_3230; nitrile hydratase subunit beta: nthB (HDIA_2651), HDIA_3229.
- 3-Hydroxykynurenamine => 4,8-Dihydroxyquinoline. 3-Hydroxykynurenamine + Oxygen <=> 4,8-Dihydroxyquinoline + Ammonia + Hydrogen peroxide (R04907, EC 1.4.3.4). Catalysed by monoamine oxidase: pao (HDIA_2875).
- 2-Oxoadipate => Glutaryl-CoA. 2-Oxoadipate + CoA + NAD+ <=> Glutaryl-CoA + CO2 + NADH + H+ (R01933, EC 1.2.1.-). Catalysed by dihydrolipoyl dehydrogenase: lpdC (HDIA_1541), lpd3 (HDIA_4725); 2-oxoglutarate dehydrogenase E2 component (dihydrolipoamide succinyltransferase): sucB (HDIA_4727).
- Glutaryl-CoA => Crotonoyl-CoA. Glutaryl-CoA + Electron-transferring flavoprotein <=> Crotonoyl-CoA + Reduced electron-transferring flavoprotein + CO2 (R02488, EC 1.3.8.6). Catalysed by glutaryl-CoA dehydrogenase: mmgC_2 (HDIA_4517).
- Crotonoyl-CoA => (S)-3-Hydroxybutanoyl-CoA. (S)-3-Hydroxybutanoyl-CoA <=> Crotonoyl-CoA + H2O (R03026, EC 4.2.1.17). Catalysed by 3-hydroxyacyl-CoA dehydrogenase / enoyl-CoA hydratase / 3-hydroxybutyryl-CoA epimerase: fadJ (HDIA_4785).
- (S)-3-Hydroxybutanoyl-CoA => Acetoacetyl-CoA. (S)-3-Hydroxybutanoyl-CoA + NAD+ <=> Acetoacetyl-CoA + NADH + H+ (R01975, EC 1.1.1.35). Catalysed by 3-hydroxyacyl-CoA dehydrogenase / enoyl-CoA hydratase / 3-hydroxybutyryl-CoA epimerase: fadJ.
- Acetoacetyl-CoA => Acetyl-CoA. 2 Acetyl-CoA <=> CoA + Acetoacetyl-CoA (R00238, EC 2.3.1.9). Catalysed by acetyl-CoA C-acetyltransferase: phbA (HDIA_0265), thlA (HDIA_1851), fadA (HDIA_4786).
- 5-Hydroxykynurenamine => 4,6-Dihydroxyquinoline. 5-Hydroxykynurenamine + H2O + Oxygen <=> 4,6-Dihydroxyquinoline + Ammonia + Hydrogen peroxide + H2O (R04908, EC 1.4.3.4). Catalysed by monoamine oxidase: pao.
- Serotonin => 5-Hydroxyindoleacetaldehyde. Serotonin + H2O + Oxygen <=> 5-Hydroxyindoleacetaldehyde + Ammonia + Hydrogen peroxide (R02908, EC 1.4.3.4). Catalysed by monoamine oxidase: pao.
- 5-Hydroxyindoleacetaldehyde => 5-Hydroxyindoleacetate. 5-Hydroxyindoleacetaldehyde + NAD+ + H2O <=> 5-Hydroxyindoleacetate + H+ + NADH (R04903, EC 1.2.1.3). Catalysed by aldehyde dehydrogenase (NAD+): aldA, puuC, ald_2.
- Tryptamine => Indole-3-acetaldehyde. Tryptamine + H2O + Oxygen <=> Indole-3-acetaldehyde + Ammonia + Hydrogen peroxide (R02173, EC 1.4.3.4). Catalysed by monoamine oxidase: pao.
